One subsystem of EMBL GEMs Borrelia anserina Es, a genome-scale metabolic model of Borrelia anserina Es: 4 reactions and 3 genes.
The model file names no subsystems; reactions are grouped by the subsystem or pathway that their identifiers have in BiGG, VMH, KEGG or MetaCyc, so a group may be only a fragment of its pathway.

- DUMP + H+ + 5,10-Methylenetetrahydrofolate + NADPH -> DTMP + NADP+ + 5,6,7,8-Tetrahydrofolate in the cytosol. Thymidylate synthase (FAD dependent) (EC 2.1.1.148), encoded by WP_025420042.1.
- Cytidine + ITP -> CMP + H+ + IDP in the cytosol. ITP:cytidine 5'-phosphotransferase (EC 2.7.1.48), encoded by WP_025419253.1.
- H+ + IDP + Phosphoenolpyruvate -> ITP + Pyruvate in the cytosol. Pyruvate kinase(5) (EC 2.7.1.40), encoded by WP_025419544.1.
- ITP + Uridine -> H+ + IDP + UMP in the cytosol. Uridine kinase (ITP:Uridine) (EC 2.7.1.48), encoded by WP_025419253.1.

Subsystem: Pyrimidine metabolism